AGORA2 Prevotella aurantiaca JCM 15754: Valine, leucine, and isoleucine metabolism
Organism: Prevotella aurantiaca JCM 15754
6 reactions and 2 genes.
Reactions are grouped by the subsystem they have in other AGORA2 strains.

reaction | equation | compartment | EC | gene rule | PMID
Isoleucine Transaminase | 2-Oxoglutarate + L-isoleucine <-> 3-methyl-2-oxopentanoate + L-glutamate | cytoplasm | 2.6.1.42 | JCM15754_RS01895 | -
2-oxoisovalerate dehydrogenase (acylating; 3-methyl-2-oxopentanoate) | 3-methyl-2-oxopentanoate + Coenzyme A + Nicotinamide adenine dinucleotide -> 2-methylbutanoyl-CoA(4-) + Carbon dioxide + Nicotinamide adenine dinucleotide - reduced | cytoplasm | 1.2.1.25 | - | -
Leucine Transaminase | 2-Oxoglutarate + L-leucine <-> 4-methyl-2-oxopentanoate + L-glutamate | cytoplasm | 2.6.1.42, 2.6.1.6, 2.6.1.67 | JCM15754_RS01895 | -
2-oxoisovalerate dehydrogenase (acylating; 4-methyl-2-oxopentaoate) | 4-methyl-2-oxopentanoate + Coenzyme A + Nicotinamide adenine dinucleotide <-> Carbon dioxide + Isovaleryl-CoA + Nicotinamide adenine dinucleotide - reduced | cytoplasm | 1.2.1.25 | - | -
Valine Transaminase | 2-Oxoglutarate + L-valine <-> 3-methyl-2-oxobutanoate + L-glutamate | cytoplasm | 2.6.1.42, 2.6.1.6 | JCM15754_RS01895 | -
Methylmalonyl Coenzyme A Decarboxylase | proton + (S)-methylmalonyl-CoA(5-) -> Carbon dioxide + Propanoyl-CoA | cytoplasm | 4.1.1.9 | JCM15754_RS13100 | -